EMBL GEMs Isoptericola variabilis JZ7: Reactions with no subsystem
Organism: Isoptericola variabilis JZ7
15 reactions and 8 genes.

1. Alcohol dehydrogenase (propanol) (ALCD3), EC 1.1.1.202
   Nicotinamide adenine dinucleotide + 1-Propanol <=> H+ + Nicotinamide adenine dinucleotide - reduced + Propanal  (cytosol)
   Genes: WP_069984246.1

2. Arsenate reductase (thioredoxin) (ASR2), EC 1.20.4.4
   Arsenate + Reduced thioredoxin => Arsenite + H2O + Oxidized thioredoxin  (cytosol)
   Genes: WP_069984450.1

3. Glutaredoxin reductase (GRXR), EC 1.8.4.2
   Glutaredoxin (oxidized) + 2 Reduced glutathione => Glutaredoxin (reduced) + Oxidized glutathione  (cytosol)
   Genes: WP_069984071.1

4. SCYSSL (SCYSSL_1)
   2 Reduced glutathione + S-Sulfo-L-cysteine <=> L-Cysteine + Oxidized glutathione + H+ + Sulfite  (cytosol)

5. Biomass reaction (Growth)
   0.000215957 10-Formyltetrahydrofolate + 0.497466 L-Alanine + 0.000215957 S-Adenosyl-L-methionine + 0.286451 L-Arginine + 0.233442 L-Asparagine + 0.233442 L-Aspartate + 52.4155 ATP + 0.00504062 Calcium + 0.00504062 Chloride + 0.000557809 Coenzyme A + 9.68419e-05 Co2+ + 0.129292 CTP + 0.000686609 Cu2+ + 0.0886878 L-Cysteine + 0.0253397 DATP + 0.0261638 DCTP + 0.0261638 DGTP + 0.0253397 DTTP + 0.000215957 Flavin adenine dinucleotide oxidized + 0.00650293 Fe2+ + 0.00756142 Fe3+ + 0.254849 L-Glutamine + 0.254849 L-Glutamate + 0.59329 Glycine + 0.208303 GTP + 47.0666 H2O + 0.0917461 L-Histidine + 0.281354 L-Isoleucine + 0.189029 Potassium + 0.436303 L-Leucine + 0.332324 L-Lysine + 0.148832 L-Methionine + 0.00840103 Magnesium + 0.000215957 5,10-Methylenetetrahydrofolate + 0.000669178 Mn2+ + 9.68419e-05 Menaquinol 8 + 0.00177318 Nicotinamide adenine dinucleotide + 0.000432883 Nicotinamide adenine dinucleotide phosphate + 0.179414 L-Phenylalanine + 0.214074 L-Proline + 0.000215957 Pyridoxal 5'-phosphate + 0.000215957 Riboflavin + 0.208977 L-Serine + 0.004201 Sulfate + 0.000215957 5,6,7,8-Tetrahydrofolate + 0.000215957 Thiamine diphosphate + 0.245675 L-Threonine + 0.0550478 L-Tryptophan + 0.133541 L-Tyrosine + 0.0968419 Undecaprenyl-diphospho-N-acetylmuramoyl-(N-acetylglucosamine)-L-ala-D-glu-meso-2,6-diaminopimeloyl-D-ala-D-ala + 0.139553 UTP + 0.409798 L-Valine + 0.000330231 Zinc => 52.2462 ADP + 52.2462 H+ + 52.242 Phosphate + 0.749462 Diphosphate  (cytosol)

6. Acetohydroxy acid isomeroreductase (KARA1i), EC 1.1.1.86
   (S)-2-Acetolactate + H+ + Nicotinamide adenine dinucleotide phosphate - reduced => (R)-2,3-Dihydroxy-3-methylbutanoate + Nicotinamide adenine dinucleotide phosphate  (cytosol)
   Genes: WP_069984192.1

7. 3-ketoacyl-CoA thiolase (KAT2), EC 2.3.1.9
   3-Oxohexanoyl-CoA + Coenzyme A => Acetyl-CoA + Butanoyl-CoA  (cytosol)
   Genes: WP_069984163.1

8. 3-ketoacyl-CoA thiolase (KAT3), EC 2.3.1.9
   3-Oxooctanoyl-CoA + Coenzyme A => Acetyl-CoA + Hexanoyl-CoA (n-C6:0CoA)  (cytosol)
   Genes: WP_069984163.1

9. 3-ketoacyl-CoA thiolase (KAT4), EC 2.3.1.9
   3-Oxodecanoyl-CoA + Coenzyme A => Acetyl-CoA + Octanoyl-CoA (n-C8:0CoA)  (cytosol)
   Genes: WP_069984163.1

10. 3-ketoacyl-CoA thiolase (KAT5), EC 2.3.1.9
   3-Oxododecanoyl-CoA + Coenzyme A => Acetyl-CoA + Decanoyl-CoA (n-C10:0CoA)  (cytosol)
   Genes: WP_069984163.1

11. 3-ketoacyl-CoA thiolase (KAT6), EC 2.3.1.9
   3-Oxotetradecanoyl-CoA + Coenzyme A => Acetyl-CoA + Dodecanoyl-CoA (n-C12:0CoA)  (cytosol)
   Genes: WP_069984163.1

12. 3-ketoacyl-CoA thiolase (KAT7), EC 2.3.1.9
   3-Oxohexadecanoyl-CoA + Coenzyme A => Acetyl-CoA + Tetradecanoyl-CoA (n-C14:0CoA)  (cytosol)
   Genes: WP_069984163.1

13. Nicotinate phosphoribosyltransferase (NCTPPRT)
   Nicotinate D-ribonucleotide + Diphosphate <=> H+ + Nicotinate + 5-Phospho-alpha-D-ribose 1-diphosphate  (cytosol)
   Genes: WP_069982650.1

14. Phosphoglycerate mutase (PGM_1), EC 5.4.2.12
   3-Phospho-D-glycerate <=> D-Glycerate 2-phosphate  (cytosol)
   Genes: WP_069984084.1

15. PPGKr, EC 3.1.3.9
   D-Glucose 6-phosphate + H2O => D-Glucose + Phosphate  (cytosol)
   Genes: WP_069984143.1